EMBL GEMs Robiginitalea myxolifaciens DSM 21019: Cofactor and Prosthetic Group Biosynthesis
Organism: Robiginitalea myxolifaciens DSM 21019
109 reactions and 90 genes.
The model file names no subsystems; reactions are grouped by the subsystem or pathway that their identifiers have in BiGG, VMH, KEGG or MetaCyc, so a group may be only a fragment of its pathway.

1. 4-amino-4-deoxychorismate synthase, EC 2.6.1.85
   Chorismate + L-Glutamine -> 4-amino-4-deoxychorismate + L-Glutamate  (cytosol)
   Genes: WP_092982449.1 or (WP_092980163.1 and WP_092982449.1)

2. 4-aminobenzoate synthase, EC 4.1.3.38
   4-amino-4-deoxychorismate -> 4-Aminobenzoate + H+ + Pyruvate  (cytosol)
   Genes: WP_092982141.1 or WP_092982449.1 or WP_092982500.1

3. Dihydropteroate synthase, EC 2.5.1.15
   4-Aminobenzoate + 6-hydroxymethyl-dihydropterin pyrophosphate -> Dihydropteroate + Diphosphate  (cytosol)
   Genes: WP_092982998.1

4. Dihydrofolate synthase, EC 6.3.2.17
   ATP + Dihydropteroate + L-Glutamate -> ADP + 7,8-Dihydrofolate + H+ + Phosphate  (cytosol)
   Genes: WP_092982998.1 or WP_092983406.1

5. Dihydrofolate reductase, EC 1.5.1.3
   7,8-Dihydrofolate + H+ + NADPH <-> NADP+ + 5,6,7,8-Tetrahydrofolate  (cytosol)
   Genes: WP_092982042.1

6. 1-deoxy-D-xylulose 5-phosphate synthase, EC 2.2.1.7
   Glyceraldehyde 3-phosphate + H+ + Pyruvate -> CO2 + 1-deoxy-D-xylulose 5-phosphate  (cytosol)
   Genes: WP_092981061.1

7. Pyridoxine 5'-phosphate synthase
   1-deoxy-D-xylulose 5-phosphate + NAD+ + O-Phospho-4-hydroxy-L-threonine -> CO2 + H+ + 2 H2O + NADH + Pyridoxine 5'-phosphate + Phosphate  (cytosol)
   Genes: WP_092981493.1 or (WP_092980487.1 and WP_092981493.1)

8. Pyridoxine 5'-phosphate oxidase, EC 1.4.3.5
   O2 + Pyridoxine 5'-phosphate -> Hydrogen peroxide + Pyridoxal 5'-phosphate  (cytosol)
   Genes: WP_092982615.1 or WP_092982642.1

9. D-alanine transaminase
   D-Alanine + Pyridoxal 5'-phosphate -> Pyridoxamine 5'-phosphate + Pyruvate  (cytosol)
   Genes: WP_092982181.1

10. Hypothetical enyme, EC 3.1.3.74
   H2O + Pyridoxamine 5'-phosphate -> Phosphate + Pyridoxamine  (cytosol)

11. Pyridoxamine 5'-phosphate oxidase, EC 1.4.3.5
   H2O + O2 + Pyridoxamine 5'-phosphate -> Hydrogen peroxide + Ammonium + Pyridoxal 5'-phosphate  (cytosol)
   Genes: WP_092982615.1 or WP_092982642.1

12. Alanine transaminase
   L-Alanine + Pyridoxal 5'-phosphate -> Pyridoxamine 5'-phosphate + Pyruvate  (cytosol)
   Genes: WP_092982181.1

13. Gamma-glutamylcysteine synthetase, EC 6.3.2.2
   ATP + L-Cysteine + L-Glutamate -> ADP + Gamma-L-Glutamyl-L-cysteine + H+ + Phosphate  (cytosol)

14. Glutathione synthetase, EC 6.3.2.3
   ATP + Gamma-L-Glutamyl-L-cysteine + Glycine -> ADP + Reduced glutathione + H+ + Phosphate  (cytosol)
   Genes: WP_092982395.1

15. Glutathione oxidoreductase, EC 1.8.1.7
   Oxidized glutathione + H+ + NADPH <-> 2 Reduced glutathione + NADP+  (cytosol)

16. Glutamyl-tRNA synthetase, EC 6.1.1.24
   ATP + L-Glutamate + TRNA (Glu) -> AMP + L-Glutamyl-tRNA(Glu) + Diphosphate  (cytosol)
   Genes: WP_092981410.1

17. Glutamyl-tRNA reductase, EC 1.2.1.70
   L-Glutamyl-tRNA(Glu) + H+ + NADPH -> L-Glutamate 1-semialdehyde + NADP+ + TRNA (Glu)  (cytosol)
   Genes: WP_092981175.1

18. Glutamate-1-semialdehyde aminotransferase, EC 5.4.3.8
   L-Glutamate 1-semialdehyde <-> 5-Amino-4-oxopentanoate  (cytosol)
   Genes: WP_092981971.1

19. Porphobilinogen synthase, EC 4.2.1.24
   2 5-Amino-4-oxopentanoate -> H+ + 2 H2O + Porphobilinogen  (cytosol)
   Genes: WP_092981165.1

20. Hydroxymethylbilane synthase, EC 4.3.1.8
   H2O + 4 Porphobilinogen -> Hydroxymethylbilane + 4 Ammonium  (cytosol)
   Genes: WP_092981172.1

21. Uroporphyrinogen-III synthase, EC 4.2.1.75
   Hydroxymethylbilane -> H2O + Uroporphyrinogen III  (cytosol)
   Genes: WP_092980444.1 or WP_092981171.1

22. Uroporphyrinogen methyltransferase, EC 2.1.1.107
   2 S-Adenosyl-L-methionine + Uroporphyrinogen III -> 2 S-Adenosyl-L-homocysteine + Dihydrosirohydrochlorin + H+  (cytosol)
   Genes: WP_092980443.1 or WP_092980444.1

23. Sirohydrochlorin dehydrogenase (NAD), EC 1.3.1.76
   Dihydrosirohydrochlorin + NAD+ -> H+ + NADH + Sirohydrochlorin  (cytosol)
   Genes: WP_092980443.1 or WP_092980444.1

24. Sirohydrochlorin ferrochelatase, EC 4.99.1.4
   Fe2+ + Sirohydrochlorin -> 3 H+ + Siroheme  (cytosol)
   Genes: WP_092980443.1 or WP_092980444.1

25. Uroporphyrinogen decarboxylase (uroporphyrinogen III), EC 4.1.1.37
   4 H+ + Uroporphyrinogen III -> 4 CO2 + Coproporphyrinogen III  (cytosol)
   Genes: WP_092981169.1

26. Coproporphyrinogen oxidase (O2 required), EC 1.3.3.3
   Coproporphyrinogen III + 2 H+ + O2 -> 2 CO2 + 2 H2O + Protoporphyrinogen IX  (cytosol)
   Genes: WP_092980734.1 or WP_092982078.1

27. Protoporphyrinogen oxidase (aerobic), EC 1.3.3.4
   1.5 O2 + Protoporphyrinogen IX -> 3 H2O + Protoporphyrin  (cytosol)
   Genes: WP_092981126.1 or WP_092982150.1

28. Ferrochelatase, EC 4.99.1.1
   Fe2+ + Protoporphyrin -> 2 H+ + Protoheme  (cytosol)
   Genes: WP_092981184.1

29. Heme O synthase, EC 2.5.1.-
   Farnesyl diphosphate + H2O + Protoheme -> Heme O + Diphosphate  (cytosol)
   Genes: WP_092982047.1

30. Oxygen Independent coproporphyrinogen-III oxidase, EC 1.3.99.22
   2 S-Adenosyl-L-methionine + Coproporphyrinogen III -> 2 CO2 + 2 5'-Deoxyadenosine + 2 L-Methionine + Protoporphyrinogen IX  (cytosol)
   Genes: WP_092981927.1

31. 5'-deoxyadenosine nuclosidase
   5'-Deoxyadenosine + H2O -> 5'-deoxyribose + Adenine  (cytosol)

32. O-Phospho-4-hydroxy-L-threonine:2-oxoglutarate aminotransferase, EC 2.6.1.52
   L-Glutamate + 2-Oxo-3-hydroxy-4-phosphobutanoate <-> 2-Oxoglutarate + O-Phospho-4-hydroxy-L-threonine  (cytosol)

33. 2-oxoglutarate decarboxylase, EC 4.1.1.71
   2-Oxoglutarate + H+ + Thiamine diphosphate -> CO2 + Succinate semialdehyde-thiamin diphosphate anion  (cytosol)
   Genes: WP_092982204.1

34. 2-succinyl-6-hydroxy-2,4-cyclohexadiene 1-carboxylate synthase
   Isochorismate + Succinate semialdehyde-thiamin diphosphate anion -> 2-Succinyl-6-hydroxy-2,4-cyclohexadiene-1-carboxylate + Pyruvate + Thiamine diphosphate  (cytosol)
   Genes: WP_092982204.1

35. O-succinylbenzoate-CoA synthase, EC 4.2.1.113
   2-Succinyl-6-hydroxy-2,4-cyclohexadiene-1-carboxylate -> H2O + O-Succinylbenzoate  (cytosol)
   Genes: WP_092982211.1

36. O-succinylbenzoate-CoA ligase, EC 6.2.1.26
   ATP + CoA + O-Succinylbenzoate -> AMP + Diphosphate + O-Succinylbenzoyl-CoA  (cytosol)

37. Naphthoate synthase, EC 4.1.3.36
   O-Succinylbenzoyl-CoA -> CoA + 1,4-Dihydroxy-2-naphthoate  (cytosol)
   Genes: WP_092983468.1

38. 1,4-dihydroxy-2-naphthoate octaprenyltransferase
   1,4-Dihydroxy-2-naphthoate + All-trans-Octaprenyl diphosphate -> 2-Demethylmenaquinone 8 + CO2 + H+ + Diphosphate  (cytosol)
   Genes: WP_092982207.1

39. S-adenosylmethione:2-demethylmenaquinone methyltransferase
   2-Demethylmenaquinone 8 + S-Adenosyl-L-methionine -> S-Adenosyl-L-homocysteine + H+ + Menaquinone 8  (cytosol)
   Genes: WP_092979898.1

40. 1,4-dihydroxy-2-naphthoate octaprenyltransferase, EC 2.5.1.74
   1,4-Dihydroxy-2-naphthoate + H+ + All-trans-Octaprenyl diphosphate -> 2-Demethylmenaquinol 8 + CO2 + Diphosphate  (cytosol)
   Genes: WP_092982207.1

41. S-adenosylmethione:2-demthylmenaquinole methyltransferase (menaquinone 8), EC 2.1.1.163
   2-Demethylmenaquinol 8 + S-Adenosyl-L-methionine -> S-Adenosyl-L-homocysteine + H+ + Menaquinol 8  (cytosol)
   Genes: WP_092979898.1 or WP_092980292.1 or WP_092981863.1

42. 4-Hydroxy-L-threonine synthase, EC 4.2.3.1
   H2O + O-Phospho-4-hydroxy-L-threonine -> 4-Hydroxy-L-threonine + Phosphate  (cytosol)
   Genes: WP_092983501.1

43. 4-Hydroxy-L-threonine kinase, EC 2.7.1
   4-Hydroxy-L-threonine + ATP -> ADP + H+ + O-Phospho-4-hydroxy-L-threonine  (cytosol)

44. Aspartate 1-decarboxylase, EC 4.1.1.15
   L-Aspartate + H+ -> Beta-Alanine + CO2  (cytosol)
   Genes: WP_092981667.1

45. Pantothenate synthase, EC 6.3.2.1
   Beta-Alanine + ATP + (R)-Pantoate -> AMP + H+ + (R)-Pantothenate + Diphosphate  (cytosol)
   Genes: WP_092981669.1

46. Pantothenate kinase, EC 2.7.1.33
   ATP + (R)-Pantothenate -> D-4'-Phosphopantothenate + ADP + H+  (cytosol)
   Genes: WP_092981872.1 or WP_092982007.1

47. Phosphopantothenate-cysteine ligase, EC 6.3.2.5
   D-4'-Phosphopantothenate + CTP + L-Cysteine -> N-((R)-4-Phosphopantothenoyl)-L-cysteine + CMP + H+ + Diphosphate  (cytosol)
   Genes: WP_092982157.1

48. Phosphopantothenoylcysteine decarboxylase, EC 4.1.1.36
   N-((R)-4-Phosphopantothenoyl)-L-cysteine + H+ -> CO2 + Pantetheine 4'-phosphate  (cytosol)
   Genes: WP_092982157.1

49. Pantetheine-phosphate adenylyltransferase, EC 2.7.7.3
   ATP + H+ + Pantetheine 4'-phosphate -> Dephospho-CoA + Diphosphate  (cytosol)
   Genes: WP_092980185.1

50. Dephospho-CoA kinase, EC 2.7.1.24
   ATP + Dephospho-CoA -> ADP + CoA + H+  (cytosol)
   Genes: WP_092982163.1

51. Biotin synthase (ala-L producing)
   L-Cysteine + Dethiobiotin -> L-Alanine + Biotin + 2 H+  (cytosol)
   Genes: WP_092981692.1

52. Biotin synthase, EC 2.8.1.6
   Dethiobiotin + 2 Sulfur <-> Biotin + Hydrogen sulfide  (cytosol)

53. Biotin synthase, EC 2.8.1.6
   S-Adenosyl-L-methionine + Dethiobiotin + Sulfur -> Biotin + 5'-Deoxyadenosine + H+ + L-Methionine  (cytosol)
   Genes: WP_092981692.1

54. 3,4-Dihydroxy-2-butanone-4-phosphate synthase, EC 4.1.99.12
   D-Ribulose 5-phosphate -> 3,4-dihydroxy-2-butanone 4-phosphate + Formate + H+  (cytosol)
   Genes: WP_092982460.1

55. Riboflavin synthase, EC 2.5.1.78
   4-(1-D-Ribitylamino)-5-aminouracil + 3,4-dihydroxy-2-butanone 4-phosphate -> 6,7-Dimethyl-8-(1-D-ribityl)lumazine + 2 H2O + Phosphate  (cytosol)
   Genes: WP_092980002.1 or (WP_092980002.1 and WP_092981491.1)

56. Riboflavin synthase, EC 2.5.1.9
   2 6,7-Dimethyl-8-(1-D-ribityl)lumazine -> 4-(1-D-Ribitylamino)-5-aminouracil + Riboflavin  (cytosol)
   Genes: WP_092980002.1 or (WP_092980002.1 and WP_092981491.1)

57. Riboflavin kinase, EC 2.7.1.26
   ATP + Riboflavin -> ADP + FMN + H+  (cytosol)
   Genes: WP_092980876.1

58. FMN adenylyltransferase, EC 2.7.7.2
   ATP + FMN + H+ -> FAD + Diphosphate  (cytosol)
   Genes: WP_092980876.1

59. FMN reductase, EC 1.5.1.42
   FMN + H+ + NADH -> Reduced FMN + NAD+  (cytosol)
   Genes: WP_092979875.1 or WP_092982887.1

60. FMN reductase, EC 1.5.1.39
   FMN + H+ + NADPH -> Reduced FMN + NADP+  (cytosol)
   Genes: WP_092979875.1

61. Erythrose 4-phosphate dehydrogenase, EC 1.2.1.72
   D-Erythrose 4-phosphate + H2O + NAD+ <-> 4-Phospho-D-erythronate + 2 H+ + NADH  (cytosol)
   Genes: WP_092980224.1 or WP_092982568.1

62. Erythronate 4-phosphate (4per) dehydrogenase, EC 1.1.1.290
   4-Phospho-D-erythronate + NAD+ <-> H+ + NADH + 2-Oxo-3-hydroxy-4-phosphobutanoate  (cytosol)
   Genes: WP_092980888.1

63. GDP diphosphokinase, EC 2.7.6.5
   ATP + GDP -> AMP + H+ + Guanosine 3',5'-bis(diphosphate)  (cytosol)
   Genes: WP_092980035.1

64. Guanosine-3',5'-bis(diphosphate) 3'-diphosphatase, EC 3.1.7.2
   H2O + Guanosine 3',5'-bis(diphosphate) -> GDP + Diphosphate  (cytosol)
   Genes: WP_092982787.1

65. Glutathione hydralase (periplasmic), EC 3.4.19, 3.4.19.13
   Reduced glutathione + H2O -> Cys-Gly + L-Glutamate  (periplasm)
   Genes: WP_092982901.1

66. GTP cyclohydrolase I, EC 3.5.4.16
   GTP + H2O -> 2-Amino-4-hydroxy-6-(erythro-1,2,3-trihydroxypropyl)dihydropteridine triphosphate + Formate + H+  (cytosol)
   Genes: WP_092982261.1 or WP_092983015.1

67. Dihydroneopterin triphosphate pyrophosphatase, EC 3.6.1.67
   2-Amino-4-hydroxy-6-(erythro-1,2,3-trihydroxypropyl)dihydropteridine triphosphate + H2O -> Dihydroneopterin monophosphate + H+ + Diphosphate  (cytosol)
   Genes: WP_092981937.1 or WP_092982496.1

68. Dihydroneopterin monophosphate dephosphorylase, EC 3.6.1.-
   Dihydroneopterin monophosphate + H2O -> Dihydroneopterin + Phosphate  (cytosol)
   Genes: WP_092981937.1 or WP_092982496.1

69. Dihydroneopterin aldolase reversible, EC 4.1.2.25
   Dihydroneopterin <-> 6-hydroxymethyl dihydropterin + Glycolaldehyde  (cytosol)
   Genes: WP_092982189.1

70. 6-hydroxymethyl-dihydropterin pyrophosphokinase, EC 2.7.6.3
   6-hydroxymethyl dihydropterin + ATP -> 6-hydroxymethyl-dihydropterin pyrophosphate + AMP + H+  (cytosol)

71. GTP cyclohydrolase II (25drapp), EC 3.5.4.25
   GTP + 3 H2O -> 2,5-Diamino-6-(ribosylamino)-4-(3H)-pyrimidinone 5'-phosphate + Formate + 2 H+ + Diphosphate  (cytosol)
   Genes: WP_092982460.1

72. Diaminohydroxyphosphoribosylaminopryrimidine deaminase (25drapp), EC 3.5.4.26
   2,5-Diamino-6-(ribosylamino)-4-(3H)-pyrimidinone 5'-phosphate + H+ + H2O -> 5-Amino-6-(5'-phosphoribosylamino)uracil + Ammonium  (cytosol)
   Genes: WP_092982148.1

73. 5-amino-6-(5-phosphoribosylamino)uracil reductase, EC 1.1.1.193
   5-Amino-6-(5'-phosphoribosylamino)uracil + H+ + NADPH -> 5-Amino-6-(5'-phosphoribitylamino)uracil + NADP+  (cytosol)
   Genes: WP_092982148.1

74. Pyrimidine phosphatase, EC 3.1.3.-
   5-Amino-6-(5'-phosphoribitylamino)uracil + H2O -> 4-(1-D-Ribitylamino)-5-aminouracil + Phosphate  (cytosol)

75. GTP diphosphokinase, EC 2.7.6.5
   ATP + GTP -> AMP + Guanosine 3'-diphosphate 5'-triphosphate + H+  (cytosol)
   Genes: WP_092980035.1

76. Guanosine 3'-diphosphate 5'-triphosphate 3'-diphosphatase, EC 3.1.7.2
   Guanosine 3'-diphosphate 5'-triphosphate + H2O -> GTP + Diphosphate  (cytosol)
   Genes: WP_092982787.1

77. Isochorismate synthase, EC 5.4.4.2
   Chorismate <-> Isochorismate  (cytosol)
   Genes: WP_092982203.1

78. Isochorismatase, EC 3.3.2.1
   H2O + Isochorismate -> 2,3-Dihydro-2,3-dihydroxybenzoate + Pyruvate  (cytosol)

79. 2,3-dihydro-2,3-dihydroxybenzoate dehydrogenase, EC 1.3.1.28
   2,3-Dihydro-2,3-dihydroxybenzoate + NAD+ <-> 2,3-Dihydroxybenzoate + H+ + NADH  (cytosol)

80. 2,3-dihydroxybenzoate adenylate synthase, EC 2.7.7.58
   2,3-Dihydroxybenzoate + ATP + H+ -> (2,3-Dihydroxybenzoyl)adenylate + Diphosphate  (cytosol)

81. Enterochelin synthase
   3 (2,3-Dihydroxybenzoyl)adenylate + 3 L-seryl-AMP -> 6 AMP + Enterochelin + 6 H+  (cytosol)

82. Isopentenyl-diphosphate D-isomerase, EC 5.3.3.2
   Isopentenyl diphosphate <-> Dimethylallyl diphosphate  (cytosol)
   Genes: WP_092979669.1 or WP_092980108.1

83. Dimethylallyltranstransferase, EC 2.5.1.1
   Dimethylallyl diphosphate + Isopentenyl diphosphate -> Geranyl diphosphate + Diphosphate  (cytosol)
   Genes: WP_092980402.1 or WP_092981041.1

84. Geranyltranstransferase, EC 2.5.1.10
   Geranyl diphosphate + Isopentenyl diphosphate -> Farnesyl diphosphate + Diphosphate  (cytosol)
   Genes: WP_092980402.1 or WP_092981041.1

85. Octaprenyl pyrophosphate synthase, EC 2.5.1.90
   Farnesyl diphosphate + 5 Isopentenyl diphosphate -> All-trans-Octaprenyl diphosphate + 5 Diphosphate  (cytosol)
   Genes: WP_092980402.1

86. Undecaprenyl diphosphate synthase, EC 2.5.1, 2.5.1.31, 2.5.1.
   Farnesyl diphosphate + 8 Isopentenyl diphosphate -> 8 Diphosphate + Undecaprenyl diphosphate  (cytosol)
   Genes: WP_092980483.1

87. Lipoyl(octanoyl) transferase
   H+ + Octanoyl-ACP (n-C8:0ACP) -> Acyl carrier protein + Octanoate (protein bound)  (cytosol)
   Genes: WP_092981980.1

88. Lipoate synthase
   [4Fe-4S] iron-sulfur cluster + 2 S-Adenosyl-L-methionine + H+ + NAD+ + Octanoate (protein bound) -> [2Fe-2S] iron-sulfur cluster + 2 5'-Deoxyadenosine + 2 Fe2+ + Lipoate (protein bound) + 2 L-Methionine + NADH  (cytosol)
   Genes: WP_092980223.1

89. Biotin synthase
   [2Fe-2S] iron-sulfur cluster + S-Adenosyl-L-methionine + Dethiobiotin -> [2Fe-1S] desulfurated iron-sulfur cluster + Biotin + 5'-Deoxyadenosine + H+ + L-Methionine  (cytosol)
   Genes: WP_092981692.1

90. ISC [2Fe-2S] regeneration
   [2Fe-1S] desulfurated iron-sulfur cluster + IscS with bound sulfur + IscU scaffold protein -> 4 H+ + IscS sulfur acceptor protein + IscU with bound [2Fe-2S] cluster  (cytosol)

91. ISC Cysteine desulfuration
   L-Cysteine + IscS sulfur acceptor protein -> L-Alanine + IscS with bound sulfur  (cytosol)
   Genes: WP_092983511.1

92. ISC [2Fe-2S] Transfer
   4 H+ + IscU with bound [2Fe-2S] cluster -> [2Fe-2S] iron-sulfur cluster + IscU scaffold protein  (cytosol)

93. SUF [2Fe-2S] regeneration
   [2Fe-1S] desulfurated iron-sulfur cluster + ATP + H2O + SufBCD scaffold complex + SufSE with bound sulfur -> ADP + 5 H+ + Phosphate + SufBCD with bound [2Fe-2S] cluster + SufSE sulfur acceptor complex  (cytosol)
   Genes: WP_092981138.1 and WP_092981142.1 and WP_092981144.1 and WP_092981146.1 and WP_092981148.1

94. SUF [2Fe-2S] Synthesis II
   ATP + FADH2 + 2 Fe2+ + H2O + SufBCD with bound [2Fe-2S] cluster + 2 SufSE with bound sulfur -> ADP + FAD + 7 H+ + Phosphate + SufBCD with two bound [2Fe-2S] clusters + 2 SufSE sulfur acceptor complex  (cytosol)

95. SUF [4Fe-4S] Reduction
   FADH2 + 2 H+ + SufBCD with two bound [2Fe-2S] clusters -> FAD + SufBCD with bound [4Fe-4S] cluster  (cytosol)
   Genes: WP_092981138.1 and WP_092981142.1 and WP_092981144.1

96. SUF [4Fe-4S] Transfer
   4 H+ + SufBCD with bound [4Fe-4S] cluster -> [4Fe-4S] iron-sulfur cluster + SufBCD scaffold complex  (cytosol)

97. SUF Cysteine desulfuration
   L-Cysteine + SufSE sulfur acceptor complex -> L-Alanine + SufSE with bound sulfur  (cytosol)
   Genes: (WP_092981146.1 and WP_092981148.1) or (WP_092981148.1 and WP_092982696.1)

98. 3-methyl-2-oxobutanoate hydroxymethyltransferase, EC 2.1.2.11
   3-Methyl-2-oxobutanoate + H2O + 5,10-Methylenetetrahydrofolate -> 2-Dehydropantoate + 5,6,7,8-Tetrahydrofolate  (cytosol)
   Genes: WP_092983443.1

99. 2-dehydropantoate 2-reductase, EC 1.1.1.169
   2-Dehydropantoate + H+ + NADPH -> NADP+ + (R)-Pantoate  (cytosol)
   Genes: WP_092982435.1

100. NAD diphosphatase, EC 3.6.1.9
   H2O + NAD+ -> AMP + 2 H+ + NMN  (cytosol)
   Genes: WP_092982151.1

101. Nicotinamide-nucleotide adenylyltransferase, EC 2.7.7.18
   ATP + H+ + NMN -> NAD+ + Diphosphate  (cytosol)
   Genes: WP_092981070.1 or WP_092981719.1

102. NAD kinase, EC 2.7.1.23
   ATP + NAD+ -> ADP + H+ + NADP+  (cytosol)
   Genes: WP_092982043.1

103. NAD synthase (nh3), EC 6.3.1.5
   ATP + Deamino-NAD+ + Ammonium -> AMP + H+ + NAD+ + Diphosphate  (cytosol)
   Genes: WP_092980390.1 or WP_092982684.1

104. Nmn hydrolysis, EC 3.1.3.5
   H2O + NMN -> Phosphate + N Ribosylnicotinamide C11H15N2O5  (extracellular space)
   Genes: WP_092980106.1

105. Pyridoxal kinase, EC 2.7.1.35
   ATP + Pyridoxal -> ADP + H+ + Pyridoxal 5'-phosphate  (cytosol)

106. Ribosylnicotinamide kinase, EC 2.7.1.22
   ATP + N Ribosylnicotinamide C11H15N2O5 -> ADP + H+ + NMN  (cytosol)
   Genes: WP_092981719.1

107. (L-seryl)adenylate synthase
   ATP + H+ + L-Serine <-> Diphosphate + L-seryl-AMP  (cytosol)
   Genes: WP_092980971.1

108. Thiamine kinase, EC 2.7.1.89
   ATP + Thiamin -> ADP + H+ + Thiamin monophosphate  (cytosol)

109. Thiamine-phosphate kinase, EC 2.7.4.16
   ATP + Thiamin monophosphate -> ADP + Thiamine diphosphate  (cytosol)
   Genes: WP_092981129.1

Genes: WP_092983501.1, WP_092982141.1, WP_092982449.1, WP_092982500.1, WP_092980163.1, WP_092982181.1, WP_092979898.1, WP_092980292.1, WP_092981863.1, WP_092982148.1, WP_092981667.1, WP_092981692.1, WP_092980734.1, WP_092982078.1, WP_092981927.1, WP_092982460.1, WP_092982042.1, WP_092982998.1, WP_092983406.1, WP_092982207.1, WP_092982189.1, WP_092980402.1, WP_092981041.1, WP_092981937.1, WP_092982496.1, WP_092982163.1, WP_092982435.1, WP_092981061.1, WP_092980224.1, WP_092982568.1, WP_092981184.1, WP_092980876.1, WP_092979875.1, WP_092982887.1, WP_092981971.1, WP_092980035.1, WP_092982787.1, WP_092981175.1, WP_092981410.1, WP_092982901.1, WP_092982395.1, WP_092982261.1, WP_092983015.1, WP_092982047.1, WP_092981172.1, WP_092982203.1, WP_092983511.1, WP_092979669.1, WP_092980108.1, WP_092981980.1, WP_092980223.1, WP_092983443.1, WP_092982151.1, WP_092982043.1, WP_092980390.1, WP_092982684.1, WP_092981070.1, WP_092981719.1, WP_092980106.1, WP_092983468.1, WP_092982204.1, WP_092981669.1, WP_092982615.1, WP_092982642.1, WP_092981493.1, WP_092980487.1, WP_092980888.1, WP_092981872.1, WP_092982007.1, WP_092981165.1, WP_092982157.1, WP_092981126.1, WP_092982150.1, WP_092980185.1, WP_092980002.1, WP_092981491.1, WP_092981138.1, WP_092981142.1, WP_092981144.1, WP_092981146.1, WP_092981148.1, WP_092982696.1, WP_092980971.1, WP_092980443.1, WP_092980444.1, WP_092982211.1, WP_092981129.1, WP_092980483.1, WP_092981171.1, WP_092981169.1